A KEGG organism pathway
Organism: Candidatus Comchoanobacter bicostacola (Prokaryotes > Bacteria > other Gammaproteobacteria > Comchoanobacter)
Derived from the reference map by orthology, which does not show that the pathway is active here.

[Reactions]
* Heme => Heme O. Heme + H2O + trans,trans-Farnesyl diphosphate <=> Heme O + Diphosphate (R07411, EC 2.5.1.141). Catalysed by heme o synthase: cyoE (MMH89_04480).
* Heme O => Heme A. Heme O + H2O + 2 Acceptor <=> Heme A + 2 Reduced acceptor (R07412, EC 1.17.99.9). Catalysed by heme a synthase: MMH89_04475.

Name of this pathway: Porphyrin metabolism - Candidatus Comchoanobacter bicostacola
KEGG pathway gbac00860
Class: Metabolism > Metabolism of cofactors and vitamins
